Organism: Homo sapiens
Evidence: text mining, prediction, high-throughput screens or automatic expansion of pathway diagrams; not curated as such by hand

Text-mined or predicted regulation:
- FOS (Protein c-Fos) regulates transcription of [this gene product] [ENCODE-proximal, PAZAR, DoRothEA confidence D; PMID 20139302]
- Transcription factors without a cited paper, each regulates transcription of [this gene product]: CEBPZ [ReMap, DoRothEA confidence D]; ETS1, HNF4A, SPI1 [PAZAR, DoRothEA confidence D]; IRF3 [ENCODE-proximal, ReMap, DoRothEA confidence D]; MAFF, MAFK, NFYA, NFYB, PBX3, SP1, SP2 [ENCODE-proximal]; VDR [HOCOMOCO, PAZAR, DoRothEA confidence C]

Target: RNF5
Identifier: Q99942
Protein name: E3 ubiquitin-protein ligase RNF5